Pathway: Ribosome biogenesis in eukaryotes - Acinetobacter piscicola
KEGG pathway apis03008
Organism: Acinetobacter piscicola (Prokaryotes > Bacteria > other Gammaproteobacteria > Acinetobacter)
Projected from a reference pathway through KEGG orthologs, so not all of it need apply to this organism.
Only part of this genome's gene assignments is listed here.
Class: Genetic Information Processing > Translation

Genes:
* rnc (ACDW34_05420): ribonuclease III [K03685; EC 3.1.26.3]
* orn (ACDW34_03070): oligoribonuclease [K13288; EC 3.1.-.-]
